ADP-L-glycero-beta-D-manno-heptose biosynthesis in Psychrosphaera saromensis

Class: Nucleotide-sugar biosynthesis. Proteins placed by automatic annotation (unreviewed entries).

Sub-pathway: ADP-L-glycero-beta-D-manno-heptose from D-glycero-beta-D-manno-heptose 7-phosphate
Step 1 of 4: D-glycero-beta-D-manno-heptose-7-phosphate kinase (EC 2.7.1.167); D-glycero-beta-D-manno-heptose 1-phosphate adenylyltransferase (EC 2.7.7.70). Genes: hldE (BTO11_02970, A0A2S7USJ5)
  D-glycero-beta-D-manno-heptose 7-phosphate + ATP = D-glycero-beta-D-manno-heptose 1,7-bisphosphate + ADP + H(+) [RHEA:27473]
  D-glycero-beta-D-manno-heptose 1-phosphate + ATP + H(+) = ADP-D-glycero-beta-D-manno-heptose + diphosphate [RHEA:27465]
